MapMan bin: Secondary metabolism > terpenoids > carotenoid biosynthesis > xanthophylls > zeaxanthin epoxidase (ZEP)
Species: Zea mays
Database: MapMan bin assignment (MapMan store resource 537)
Identifier: 9.1.6.2.3
Parent bin: Secondary metabolism > terpenoids > carotenoid biosynthesis > xanthophylls

Genes assigned to this bin (2):
- Zm00001d025545
- LOC100285076 (zeaxanthin epoxidase)
